Selenocysteinyl-tRNA(Sec) biosynthesis in Rhodovastum atsumiense

Class: Aminoacyl-tRNA biosynthesis. Proteins placed by automatic annotation (unreviewed entries).

Sub-pathway: L-seryl-tRNA(Sec) from L-serine and tRNA(Sec)
Step 1 of 1: serine--tRNA ligase (EC 6.1.1.11). Genes: serS (F1189_24910, A0A5M6IMU7)
  tRNA(Ser) + L-serine + ATP = L-seryl-tRNA(Ser) + AMP + diphosphate + H(+) [RHEA:12292]
  tRNA(Sec) + L-serine + ATP = L-seryl-tRNA(Sec) + AMP + diphosphate + H(+) [RHEA:42580]
